Organism: Sphingomonas desiccabilis. Proteins placed by automatic annotation (unreviewed entries).

Member: phosphatidylglycerol--prolipoprotein diacylglyceryl transferase (EC 2.5.1.145). Genes: lgt (EO081_11645, A0A4Q2ITD8)
  L-cysteinyl-[prolipoprotein] + a 1,2-diacyl-sn-glycero-3-phospho-(1'-sn-glycerol) = an S-1,2-diacyl-sn-glyceryl-L-cysteinyl-[prolipoprotein] + sn-glycerol 1-phosphate + H(+) [RHEA:56712]

Pathway: lipoprotein biosynthesis (diacylglyceryl transfer) (protein modification) in Sphingomonas desiccabilis.
